One subsystem of KBase model GCF_001597285.1, a genome-scale metabolic model of Aquipseudomonas alcaligenes: 13 reactions and 18 genes.
The model file names no subsystems; reactions are grouped by the subsystem or pathway that their identifiers have in BiGG, VMH, KEGG or MetaCyc, so a group may be only a fragment of its pathway.

reaction | equation | compartment | EC | gene rule | PMID
nitrite transport in via proton symport, reversible | H+ [extracellular space] + Nitrite [extracellular space] <-> H+ [cytosol] + Nitrite [cytosol] | several | - | A0T30_RS12895 | -
Cadmium-translocating P-type ATPase | H2O [cytosol] + ATP [cytosol] + Cd2+ [cytosol] -> ADP [cytosol] + Phosphate [cytosol] + H+ [cytosol] + Cd2+ [extracellular space] | several | 3.6.3.3, 3.6.3.46, 3.A.3.-.- | A0T30_RS06655 | -
FMNH2-dependent monooxygenase (sulfoacetate) | O2 + FMNH2 + Sulfoacetate -> H2O + Glyoxalate + FMN + H+ + Sulfite | cytosol | - | ssuD | -
phosphate-transporting ATPase | H2O [cytosol] + ATP [cytosol] + Phosphate [extracellular space] <-> ADP [cytosol] + 2 Phosphate [cytosol] + H+ [cytosol] | several | 3.6.3.27, 3.A.1.7.-, 7.3.2.1 | pstB and A0T30_RS01205 and A0T30_RS01210 and pstA | -
zinc transport via ABC system | H2O [cytosol] + ATP [cytosol] + Zn2+ [extracellular space] -> ADP [cytosol] + Phosphate [cytosol] + Zn2+ [cytosol] + H+ [cytosol] | several | 3.A.1.15.-, 7.2.2.s | A0T30_RS02395 and znuC and znuB | -
K(+)-importing ATPase | H2O [cytosol] + ATP [cytosol] + K+ [extracellular space] -> ADP [cytosol] + Phosphate [cytosol] + H+ [cytosol] + K+ [cytosol] | several | 3.6.3.10, 3.6.3.12, 7.2.2.d | kdpB or kdpA or kdpC | -
FMN-dependent monooxygenase (taurine) | O2 + Taurine + FMNH2 -> H2O + FMN + H+ + Sulfite + Aminoacetaldehyde | cytosol | 1.14.14.5 | ssuD | -
sulfate-transporting ATPase | H2O [cytosol] + ATP [cytosol] + Sulfate [extracellular space] -> ADP [cytosol] + Phosphate [cytosol] + Sulfate [cytosol] + H+ [cytosol] | several | 3.6.3.25 | A0T30_RS02815 and A0T30_RS02800 and cysT and A0T30_RS02900 and cysW | -
ATP phosphohydrolase (ferric-ion-transporting) | H2O [cytosol] + ATP [cytosol] + fe3 [extracellular space] -> ADP [cytosol] + Phosphate [cytosol] + H+ [cytosol] + fe3 [cytosol] | several | 3.6.3.30, 7.2.2.e | - | -
Mercury (Hg+2) ABC transporter | H2O [cytosol] + ATP [cytosol] + Hg2+ [cytosol] -> ADP [cytosol] + Phosphate [cytosol] + H+ [cytosol] + Hg2+ [extracellular space] | several | - | A0T30_RS06655 | -
FMNH2-dependent monooxygenase (ethanesulfonate) | O2 + FMNH2 + ethanesulfonate -> H2O + FMN + H+ + Acetaldehyde + Sulfite | cytosol | - | ssuD | -
thiosulfate transport via ABC system | H2O [cytosol] + ATP [cytosol] + H2S2O3 [extracellular space] -> ADP [cytosol] + Phosphate [cytosol] + H+ [cytosol] + H2S2O3 [cytosol] | several | 3.6.3.25, 7.3.2.d | (A0T30_RS02815 and A0T30_RS02900) or A0T30_RS02800 | -
FMNH2-dependent monooxygenase | O2 + FMNH2 + Isethionate -> H2O + FMN + H+ + Sulfite + Glycolaldehyde | cytosol | 1.14.14.5 | ssuD | -

Subsystem: Inorganic Ion Transport and Metabolism